MapMan bin: Protein biosynthesis > ribosome biogenesis > rRNA biosynthesis > RNA helicase (ROK1)
Species: Oryza sativa ssp. indica
Database: MapMan bin assignment (PLAZA 5.0)
Identifier: 17.1.1.6
Parent bin: Protein biosynthesis > ribosome biogenesis > rRNA biosynthesis

Genes assigned to this bin (1):
- OsR498G0714864900.01
